Fatty Acid Degradation in Alistipes dispar
Subsystem of 2585119.3 (emmamglass/ProbioticsAndWomensHealth), a genome-scale metabolic model of Alistipes dispar. It holds 6 reactions and 4 genes.
The model file names no subsystems; reactions are grouped by the subsystem or pathway that their identifiers have in BiGG, VMH, KEGG or MetaCyc, so a group may be only a fragment of its pathway.
The model names genes by KEGG entries, such as ctc:CTC_01387. These are probably homologs, not this organism's own genes.

1. Butanoyl-CoA:oxygen 2-oxidoreductase, EC 1.3.3.6, 1.3.8.1, 1.3.99.-
   FAD + Butyryl-CoA <=> Crotonyl-CoA + FADH2  (cytosol)
   Genes: ctc:CTC_01387 or laj:A0128_11770

2. primary_alcohol:NAD+ oxidoreductase, EC 1.1.1.1, 1.1.1.71
   1-Alcohol + NAD <=> RCHO + NADH + H+  (cytosol)
   Genes: bfr:BF1290

3. Aldehyde:NAD+ oxidoreductase, EC 1.2.1.3, 1.2.1.5
   H2O + NAD + RCHO <=> Fatty acid + NADH + 2 H+  (cytosol)
   Genes: ada:A5CPEGH6_12440

4. Lauroyl-CoA:(acceptor) 2,3-oxidoreductase, EC 1.3.3.6, 1.3.99.-, 1.3.99.13
   (2E)-Dodecenoyl-CoA + FADH2 => Lauroyl-CoA + FAD  (cytosol)
   Genes: laj:A0128_11770

5. Octanoyl-CoA:oxygen 2-oxidoreductase, EC 1.3.3.6, 1.3.99.-, 1.3.99.13
   (2E)-Octenoyl-CoA + FADH2 => Octanoyl-CoA + FAD  (cytosol)
   Genes: laj:A0128_11770

6. Decanoyl-CoA:(acceptor) 2,3-oxidoreductase, EC 1.3.3.6, 1.3.99.-, 1.3.99.13
   (2E)-Decenoyl-CoA + FADH2 => Decanoyl-CoA + FAD  (cytosol)
   Genes: laj:A0128_11770

Genes: ctc:CTC_01387, laj:A0128_11770, bfr:BF1290, ada:A5CPEGH6_12440